# Glycine, serine and threonine metabolism - Kwoniella shandongensis
KEGG pathway ksn00260
Organism: Kwoniella shandongensis (Eukaryotes > Fungi > Basidiomycetes > Tremellomycetes)
The steps and any description are KEGG's general ones. This genome's genes are matched to them by orthology.
Only part of this genome's gene assignments is listed here.
Class: Metabolism > Amino acid metabolism

Threonine biosynthesis, aspartate => homoserine => threonine (module M00018, complete in this genome)
Step 1: L-Aspartate => 4-Phospho-L-aspartate. ATP + L-Aspartate <=> ADP + 4-Phospho-L-aspartate (R00480, EC 2.7.2.4). Catalysed by aspartate kinase: CI109_104174 (43588213).
Step 2: 4-Phospho-L-aspartate => L-Aspartate 4-semialdehyde. L-Aspartate 4-semialdehyde + Orthophosphate + NADP+ <=> 4-Phospho-L-aspartate + NADPH + H+ (R02291, EC 1.2.1.11). Catalysed by aspartate-semialdehyde dehydrogenase: CI109_101793 (43586386).
Step 3: L-Aspartate 4-semialdehyde <=> L-Homoserine. L-Homoserine + NAD+ <=> L-Aspartate 4-semialdehyde + NADH + H+ (R01773, EC 1.1.1.3). Catalysed by homoserine dehydrogenase: CI109_106154 (43589060). Alternatively: L-Homoserine + NADP+ <=> L-Aspartate 4-semialdehyde + NADPH + H+ (R01775, EC 1.1.1.3). Catalysed by homoserine dehydrogenase: CI109_106154.
Step 4: L-Homoserine => O-Phospho-L-homoserine. ATP + L-Homoserine <=> ADP + O-Phospho-L-homoserine (R01771, EC 2.7.1.39). Catalysed by homoserine kinase: CI109_103311 (43592480).
Step 5: O-Phospho-L-homoserine => L-Threonine. O-Phospho-L-homoserine + H2O <=> L-Threonine + Orthophosphate (R01466, EC 4.2.3.1). Catalysed by threonine synthase: CI109_100157 (43591048).

Glycine cleavage system (module M00621, complete in this genome)
Step 1: Glycine + Lipoylprotein <=> [Protein]-S8-aminomethyldihydrolipoyllysine + CO2 (R03425, EC 1.4.4.2). Catalysed by glycine cleavage system P protein (glycine dehydrogenase): CI109_101014 (43586783).
Step 2: [Protein]-S8-aminomethyldihydrolipoyllysine + Tetrahydrofolate <=> Dihydrolipoylprotein + 5,10-Methylenetetrahydrofolate + Ammonia (R04125, EC 2.1.2.10). Catalysed by glycine cleavage system T protein (aminomethyltransferase): CI109_102454 (43588525).
Step 3: Dihydrolipoylprotein => Lipoylprotein. Dihydrolipoylprotein + NAD+ <=> Lipoylprotein + NADH + H+ (R03815, EC 1.8.1.4). Catalysed by dihydrolipoyl dehydrogenase: CI109_106545 (43588025).
Step 4: From the substrate of step 2: Glycine + Tetrahydrofolate => Ammonia + 5,10-Methylenetetrahydrofolate. Glycine + Tetrahydrofolate + NAD+ <=> 5,10-Methylenetetrahydrofolate + Ammonia + CO2 + NADH + H+ (R01221, EC 1.4.1.27). Catalysed by glycine cleavage system P protein (glycine dehydrogenase): CI109_101014; dihydrolipoyl dehydrogenase: CI109_106545; glycine cleavage system T protein (aminomethyltransferase): CI109_102454; glycine cleavage system H protein: CI109_103229 (43585720).

Betaine degradation, bacteria, betaine => pyruvate (module M00975, partly present)
Step 1: Betaine => N,N-Dimethylglycine. Reaction R13016.
Step 2: N,N-Dimethylglycine => Sarcosine. Reaction R01564 or R01565 or R13028.
Step 3: Sarcosine => Glycine. Sarcosine + H2O + Oxygen <=> Glycine + Formaldehyde + Hydrogen peroxide (R00610, EC 1.5.3.1). Catalysed by sarcosine oxidase / L-pipecolate oxidase: CI109_101548 (43586621), CI109_100010 (43591308).
Step 4: Glycine <=> L-Serine. 5,10-Methylenetetrahydrofolate + Glycine + H2O <=> Tetrahydrofolate + L-Serine (R00945, EC 2.1.2.1). Catalysed by glycine hydroxymethyltransferase: CI109_105964 (43589286).
Step 5: L-Serine => Pyruvate. L-Serine <=> Pyruvate + Ammonia (R00220, EC 4.3.1.19). Catalysed by threonine dehydratase: CI109_106917 (43586129).

Serine biosynthesis, glycerate-3P => serine (module M00020, partly present)
Step 1: 3-Phospho-D-glycerate <=> 3-Phosphonooxypyruvate. 3-Phospho-D-glycerate + NAD+ <=> 3-Phosphonooxypyruvate + NADH + H+ (R01513, EC 1.1.1.95). Catalysed by D-3-phosphoglycerate dehydrogenase / 2-oxoglutarate reductase: CI109_105100 (43589598).
Step 2: 3-Phosphonooxypyruvate <=> O-Phospho-L-serine. O-Phospho-L-serine + 2-Oxoglutarate <=> 3-Phosphonooxypyruvate + L-Glutamate (R04173, EC 2.6.1.52). Catalysed by phosphoserine aminotransferase: CI109_100847 (43591390).
Step 3: O-Phospho-L-serine => L-Serine. Reaction R00582.

Further reactions
- L-Serine + L-Homocysteine => L-Cystathionine. L-Serine + L-Homocysteine <=> L-Cystathionine + H2O (R01290, EC 4.2.1.22). Catalysed by cystathionine beta-synthase: CI109_105166 (43587305).
- Betaine aldehyde => Betaine. Betaine aldehyde + NAD+ + H2O <=> Betaine + NADH + 2 H+ (R02565, EC 1.2.1.8). Catalysed by aldehyde dehydrogenase family 7 member A1: CI109_105040 (43589659).
- Betaine aldehyde => Betaine. Betaine aldehyde + NADP+ + H2O <=> Betaine + NADPH + 2 H+ (R02566, EC 1.2.1.8). Catalysed by aldehyde dehydrogenase family 7 member A1: CI109_105040.
- L-Threonine <=> Glycine. L-Threonine <=> Glycine + Acetaldehyde (R00751, EC 4.1.2.48). Catalysed by threonine aldolase: CI109_102413 (43588566).
- Glycine => Glyoxylate. Glycine + H2O + Oxygen <=> Glyoxylate + Ammonia + Hydrogen peroxide (R00366, EC 1.4.3.3). Catalysed by D-amino-acid oxidase: CI109_104507 (43592083).
- Aminoacetone => Methylglyoxal. Aminoacetone + H2O + Oxygen <=> Methylglyoxal + Ammonia + Hydrogen peroxide (R02529, EC 1.4.3.21). Catalysed by primary-amine oxidase: CI109_103726 (43585880), CI109_105447 (43587468).
- Glycine <=> Glyoxylate. Glycine + 2-Oxoglutarate <=> Glyoxylate + L-Glutamate (R00372, EC 2.6.1.44). Catalysed by alanine-glyoxylate transaminase / serine-glyoxylate transaminase / serine-pyruvate transaminase: CI109_101461 (43590453).
- Glycine => 5-Aminolevulinate. Succinyl-CoA + Glycine <=> 5-Aminolevulinate + CoA + CO2 (R00830, EC 2.3.1.37). Catalysed by 5-aminolevulinate synthase: CI109_100582 (43588794).
- Glycine <=> L-Allothreonine. L-Allothreonine <=> Glycine + Acetaldehyde (R06171, EC 4.1.2.48). Catalysed by threonine aldolase: CI109_102413.
- L-Allothreonine => L-2-Amino-3-oxobutanoic acid. L-Allothreonine + NADP+ <=> L-2-Amino-3-oxobutanoic acid + NADPH + H+ (R10851, EC 1.1.1.381). Catalysed by 3-hydroxy acid dehydrogenase / malonic semialdehyde reductase: CI109_100200 (43591090).
- L-Threonine => 2-Oxobutanoate. L-Threonine <=> 2-Oxobutanoate + Ammonia (R00996, EC 4.3.1.19). Catalysed by threonine dehydratase: CI109_106917.
- L-Serine <=> Hydroxypyruvate. L-Serine + Pyruvate <=> Hydroxypyruvate + L-Alanine (R00585, EC 2.6.1.51). Catalysed by alanine-glyoxylate transaminase / serine-glyoxylate transaminase / serine-pyruvate transaminase: CI109_101461.
- L-Serine <=> Glycine. L-Serine + Glyoxylate <=> Hydroxypyruvate + Glycine (R00588, EC 2.6.1.45). Catalysed by alanine-glyoxylate transaminase / serine-glyoxylate transaminase / serine-pyruvate transaminase: CI109_101461.
- D-Serine <=> Pyruvate. D-Serine <=> Pyruvate + Ammonia (R00221, EC 4.3.1.18). Catalysed by D-serine ammonia-lyase: CI109_107062 (43591762).
- L-Serine => L-Cysteine. L-Serine + Hydrogen sulfide <=> L-Cysteine + H2O (R00891, EC 4.2.1.22). Catalysed by cystathionine beta-synthase: CI109_105166.
- L-Serine => L-Tryptophan. L-Serine + Indoleglycerol phosphate <=> L-Tryptophan + D-Glyceraldehyde 3-phosphate + H2O (R02722, EC 4.2.1.20). Catalysed by tryptophan synthase: CI109_105128 (43587267).
- D-Glycerate <=> Hydroxypyruvate. D-Glycerate + NAD+ <=> Hydroxypyruvate + NADH + H+ (R01388, EC 1.1.1.81). Catalysed by glyoxylate/hydroxypyruvate reductase: CI109_102195 (43588946).
- D-Glycerate <=> Hydroxypyruvate. D-Glycerate + NADP+ <=> Hydroxypyruvate + NADPH + H+ (R01392, EC 1.1.1.79, 1.1.1.81). Catalysed by glyoxylate/hydroxypyruvate reductase: CI109_102195.
- 2-Phospho-D-glycerate <=> 3-Phospho-D-glycerate (R01518, EC 5.4.2.12). Catalysed by 2,3-bisphosphoglycerate-independent phosphoglycerate mutase: CI109_106990 (43586059).

Modules complete in this genome
- Threonine biosynthesis, aspartate => homoserine => threonine (M00018)
- Glycine cleavage system (M00621)
